Pathway: Oxidative phosphorylation - Mesomycoplasma lagogenitalium
KEGG pathway mlag00190
Organism: Mesomycoplasma lagogenitalium (Prokaryotes > Bacteria > Mycoplasmatota > Mesomycoplasma)
Projected from a reference pathway through KEGG orthologs, so not all of it need apply to this organism.
Only part of this genome's gene assignments is listed here.
Class: Metabolism > Energy metabolism

[Genes]
* atpF (QEG99_02105): F-type H+-transporting ATPase subunit b [K02109]
* atpE (QEG99_02110): F-type H+-transporting ATPase subunit c [K02110]
* atpG (QEG99_02090): F-type H+-transporting ATPase subunit gamma [K02115]

[Modules complete in this genome]
* F-type ATPase, prokaryotes and chloroplasts (M00157)
